Ribosome 30S subunit in Peptostreptococcus CBA3647

Genome GCF_027125355.1 (Clostridia); 20 of 21 orthologous groups present.

- RpsA, Ribosomal protein S1 (COG0539): O0R46_RS03445 (WP_269312182.1, 415 aa)
- RpsB, Ribosomal protein S2 (COG0052): O0R46_RS04320 (WP_269312357.1, 249 aa)
- RpsC, Ribosomal protein S3 (COG0092): O0R46_RS09590 (WP_269311517.1, 260 aa)
- RpsD, Ribosomal protein S4 or related protein (COG0522): O0R46_RS01875 (WP_269311916.1, 201 aa)
- RpsE, Ribosomal protein S5 (COG0098): O0R46_RS09535 (WP_269311507.1, 169 aa)
- RpsF, Ribosomal protein S6 (COG0360): O0R46_RS09965 (WP_269311590.1, 96 aa)
- RpsG, Ribosomal protein S7 (COG0049): O0R46_RS09655 (WP_269311530.1, 156 aa)
- RpsH, Ribosomal protein S8 (COG0096): O0R46_RS09550 (WP_269311510.1, 132 aa)
- RpsI, Ribosomal protein S9 (COG0103): O0R46_RS09355 (WP_269311474.1, 130 aa)
- RpsJ, Ribosomal protein S10 (COG0051): O0R46_RS09625 (WP_269311524.1, 103 aa)
- RpsK, Ribosomal protein S11 (COG0100): O0R46_RS09490 (WP_002844204.1, 133 aa)
- RpsL, Ribosomal protein S12 (COG0048): O0R46_RS09660 (WP_269311531.1, 140 aa)
- RpsM, Ribosomal protein S13 (COG0099): O0R46_RS09495 (WP_269311500.1, 122 aa)
- RpsN, Ribosomal protein S14 (COG0199): O0R46_RS09555 (WP_269311511.1, 61 aa)
- RpsO, Ribosomal protein S15P/S13E (COG0184): O0R46_RS04150 (WP_269312324.1, 85 aa)
- RpsP, Ribosomal protein S16 (COG0228): O0R46_RS05890 (WP_269310799.1, 90 aa)
- RpsQ, Ribosomal protein S17 (COG0186): O0R46_RS09575 (WP_269311514.1, 85 aa)
- RpsR, Ribosomal protein S18 (COG0238): O0R46_RS09955 (WP_269311588.1, 75 aa)
- RpsS, Ribosomal protein S19 (COG0185): O0R46_RS09600 (WP_269311519.1, 93 aa)
- RpsT, Ribosomal protein S20 (COG0268): O0R46_RS06205 (WP_269310861.1, 88 aa)
Not found in this genome: RpsU (COG0828)
